Organism: Vannielia litorea. Proteins placed by automatic annotation (unreviewed entries).

Other members. Genes: SAMN05444002_2722 (A0A1N6GRT4)

Pathway: urate degradation (purine metabolism) in Vannielia litorea.
